1-deoxy-D-xylulose 5-phosphate biosynthesis in Thiothrix nivea DSM 5205

Class: Metabolic intermediate biosynthesis. Proteins placed by automatic annotation (unreviewed entries).

Sub-pathway: 1-deoxy-D-xylulose 5-phosphate from D-glyceraldehyde 3-phosphate and pyruvate
Step 1 of 1: 1-deoxy-D-xylulose-5-phosphate synthase (EC 2.2.1.7). Genes: dxs (Thini_3351, A0A656HK29)
  D-glyceraldehyde 3-phosphate + pyruvate + H(+) = 1-deoxy-D-xylulose 5-phosphate + CO2 [RHEA:12605]
